Non-small cell lung cancer - Delphinapterus leucas (beluga whale)
KEGG pathway dle05223
Organism: Delphinapterus leucas (beluga whale) (Eukaryotes > Animals > Mammals > Artiodactyla)
The steps and any description are KEGG's general ones. This genome's genes are matched to them by orthology.
Class: Human Diseases > Cancer: specific types

Lung cancer is a leading cause of cancer death among men and women in industrialized countries. Non-small-cell lung cancer (NSCLC) accounts for approximately 85% of lung cancer and represents a heterogeneous group of cancers, consisting mainly of squamous cell (SCC), adeno (AC) and large-cell carcinoma. Molecular mechanisms altered in NSCLC include activation of oncogenes, such as K-RAS, EGFR and EML4-ALK, and inactivation of tumorsuppressor genes, such as p53, p16INK4a, RAR-beta, and RASSF1. Point mutations within the K-RAS gene inactivate GTPase activity and the p21-RAS protein continuously transmits growth signals to the nucleus. Mutations or overexpression of EGFR leads to a proliferative advantage. EML4-ALK fusion leads to constitutive ALK activation, which causes cell proliferation, invasion, and inhibition of apoptosis. Inactivating mutation of p53 can lead to more rapid proliferation and reduced apoptosis. The protein encoded by the p16INK4a inhibits formation of CDK-cyclin-D complexes by competitive binding of CDK4 and CDK6. Loss of p16INK4a expression is a common feature of NSCLC. RAR-beta is a nuclear receptor that bears vitamin-A-dependent transcriptional activity. RASSF1A is able to form heterodimers with Nore-1, an RAS effector.Therefore loss of RASSF1A might shift the balance of RAS activity towards a growth-promoting effect.

[Interactions and regulation (reference wiring, genes placed by orthology)]
- Retinoate/9-cis-Retinoic acid has lost its interaction with the complex of RARB + RXRA/RXRB/RXRG.
- The complex of RASSF1 + RASSF5 has lost its interaction with STK4.
- 111163175 [CDKN2A] has lost its interaction with the complex of CDK4/CDK6 + CCND1.
- The complex of CDK4/CDK6 + CCND1 phosphorylates RB1.
- KRAS activates RASSF1, PIK3CA group (PIK3CA, PIK3CB, PIK3CD, PIK3R2, PIK3R1, PIK3R3) and BRAF/RAF1/ARAF.
- RASSF1 binds RASSF5.
- RASSF1 has lost its interaction with CCND1.
- PIK3CA group activates Phosphatidylinositol-3,4,5-trisphosphate.
- Phosphatidylinositol-3,4,5-trisphosphate activates AKT3/AKT1/AKT2 and PDPK1.
- PDPK1 activates AKT3/AKT1/AKT2 by phosphorylation.
- AKT3/AKT1/AKT2 inhibits BAD, CASP9 and FOXO3 by phosphorylation.
- BRAF/RAF1/ARAF activates MAP2K1/MAP2K2 by phosphorylation.
- MAP2K1/MAP2K2 activates MAPK1/MAPK3 by phosphorylation.
- MAPK1/MAPK3 induces expression of CCND1.
- E2F1/E2F2/E2F3 dissociates from RB1.
- EGF activates EGFR and ERBB2.
- ERBB2 activates GRB2 and PIK3CA/PIK3CB/PIK3CD.
- ERBB2 activates PLCG1/PLCG2 by phosphorylation.
- GRB2 activates SOS1/SOS2.
- SOS1/SOS2 activates HRAS/KRAS/NRAS.
- HRAS/KRAS/NRAS activates BRAF/RAF1/ARAF.
- PLCG1/PLCG2 activates Calcium cation and Diacylglycerol.
- Diacylglycerol activates PRKCA/PRKCB/PRKCG.
- PRKCA/PRKCB/PRKCG activates BRAF/RAF1/ARAF.
- Calcium cation activates PRKCA/PRKCB/PRKCG.
- PIK3CA/PIK3CB/PIK3CD activates Phosphatidylinositol-3,4,5-trisphosphate.
- EGFR activates GRB2 and PIK3CA/PIK3CB/PIK3CD.
- EGFR activates PLCG1/PLCG2 by phosphorylation.
- TGFA activates EGFR and ERBB2.
- HGF activates MET.
- MET activates GRB2 and PIK3CA/PIK3CB/PIK3CD.
- TP53 has lost its interaction with CDKN1A, GADD45B/GADD45A/GADD45G, BAX, BAK1, DDB2 and POLK.
- EML4/ALK activates PIK3CA/PIK3CB/PIK3CD and JAK3.
- EML4/ALK indirectly activates HRAS/KRAS/NRAS.
- JAK3 activates STAT3/STAT5A/STAT5B by phosphorylation.
- KIF5C group (KIF5C, KIF5A, KIF5B, RET) is linked to HRAS/KRAS/NRAS (relation type not given).

[Genes]
- FHIT (111174232): bis(5'-adenosyl)-triphosphatase isoform X1 [K01522; EC 3.6.1.29]
- RARB (111164795): retinoic acid receptor beta isoform X1 [K08528]
- RXRA (111177070): retinoic acid receptor RXR-alpha isoform X1 [K08524]
- RXRB (111178670): retinoic acid receptor RXR-beta isoform X1 [K08525]
- RXRG (111169246): retinoic acid receptor RXR-gamma isoform X1 [K08526]
- 111163175: cyclin-dependent kinase inhibitor 2A [K06621]
- CDK4 (111173824): cyclin-dependent kinase 4 isoform X1 [K02089; EC 2.7.11.22]
- CDK6 (111180943): cyclin-dependent kinase 6 isoform X1 [K02091; EC 2.7.11.22]
- CCND1 (111183632): G1/S-specific cyclin-D1 [K04503]
- RB1 (111175081): retinoblastoma-associated protein [K06618]
- E2F1 (111184273): transcription factor E2F1 isoform X1 [K17454]
- E2F2 (111163373): transcription factor E2F2 isoform X1 [K09389]
- E2F3 (111181407): transcription factor E2F3 isoform X2 [K06620]
- KRAS (111176851): GTPase KRas [K07827]
- RASSF1 (111174359): ras association domain-containing protein 1 isoform X1 [K09850]
- RASSF5 (111184752): ras association domain-containing protein 5 isoform X1 [K08015]
- STK4 (111184141): serine/threonine-protein kinase 4 isoform X1 [K04411]
- PIK3CA (111173839): phosphatidylinositol 4,5-bisphosphate 3-kinase catalytic subunit alpha isoform [K00922; EC 2.7.1.153]
- PIK3CB (111179235): phosphatidylinositol 4,5-bisphosphate 3-kinase catalytic subunit beta isoform isoform X1 [K00922; EC 2.7.1.153]
- PIK3CD (111187262): phosphatidylinositol 4,5-bisphosphate 3-kinase catalytic subunit delta isoform [K00922; EC 2.7.1.153]
- PIK3R2 (111166652): phosphatidylinositol 3-kinase regulatory subunit beta [K02649]
- PIK3R1 (111185984): phosphatidylinositol 3-kinase regulatory subunit alpha isoform X1 [K02649]
- PIK3R3 (111175760): phosphatidylinositol 3-kinase regulatory subunit gamma isoform X1 [K02649]
- PDPK1 (111185202): 3-phosphoinositide-dependent protein kinase 1 isoform X1 [K06276; EC 2.7.11.1]
- AKT3 (111177559): RAC-gamma serine/threonine-protein kinase [K04456; EC 2.7.11.1]
- AKT1 (111176008): RAC-alpha serine/threonine-protein kinase isoform X1 [K04456; EC 2.7.11.1]
- AKT2 (111180855): RAC-beta serine/threonine-protein kinase [K04456; EC 2.7.11.1]
- BAD (111183810): bcl2-associated agonist of cell death [K02158]
- CASP9 (111187099): caspase-9 [K04399; EC 3.4.22.62]
- FOXO3 (111164348): forkhead box protein O3 [K09408]
- EGF (111186135): pro-epidermal growth factor [K04357]
- TGFA (111167945): protransforming growth factor alpha isoform X1 [K08774]
- EGFR (111184548): epidermal growth factor receptor isoform X1 [K04361; EC 2.7.10.1]
- ERBB2 (111166300): receptor tyrosine-protein kinase erbB-2 [K05083; EC 2.7.10.1]
- HGF (111164604): hepatocyte growth factor isoform X1 [K05460]
- MET (111179292): hepatocyte growth factor receptor isoform X1 [K05099; EC 2.7.10.1]
- GRB2 (111182833): growth factor receptor-bound protein 2 [K04364]
- SOS1 (111174855): son of sevenless homolog 1 isoform X1 [K03099]
- SOS2 (111173177): son of sevenless homolog 2 isoform X1 [K03099]
- HRAS (111170340): GTPase HRas isoform X1 [K02833]
- NRAS (111179996): GTPase NRas [K07828]
- ARAF (111165554): serine/threonine-protein kinase A-Raf isoform X1 [K08845; EC 2.7.11.1]
- BRAF (111177653): serine/threonine-protein kinase B-raf isoform X1 [K04365; EC 2.7.11.1]
- RAF1 (111168973): RAF proto-oncogene serine/threonine-protein kinase isoform X1 [K04366; EC 2.7.11.1]
- MAP2K1 (111177745): dual specificity mitogen-activated protein kinase kinase 1 [K04368; EC 2.7.12.2]
- MAP2K2 (111165994): dual specificity mitogen-activated protein kinase kinase 2 isoform X1 [K04369; EC 2.7.12.2]
- MAPK1 (111163022): mitogen-activated protein kinase 1 isoform X1 [K04371; EC 2.7.11.24]
- MAPK3 (111182181): mitogen-activated protein kinase 3 [K04371; EC 2.7.11.24]
- PLCG1 (111184170): 1-phosphatidylinositol 4,5-bisphosphate phosphodiesterase gamma-1 isoform X1 [K01116; EC 3.1.4.11]
- PLCG2 (111179463): 1-phosphatidylinositol 4,5-bisphosphate phosphodiesterase gamma-2 [K05859; EC 3.1.4.11]
- PRKCA (111182917): protein kinase C alpha type isoform X1 [K02677; EC 2.7.11.13]
- PRKCB (111182232): protein kinase C beta type isoform X1 [K19662; EC 2.7.11.13]
- PRKCG (111180981): protein kinase C gamma type isoform X1 [K19663; EC 2.7.11.13]
- TP53 (111185755): cellular tumor antigen p53 [K04451]
- CDKN1A (111178743): cyclin-dependent kinase inhibitor 1 [K06625]
- GADD45B (111170922): growth arrest and DNA damage-inducible protein GADD45 beta [K04402]
- GADD45A (111178438): growth arrest and DNA damage-inducible protein GADD45 alpha [K04402]
- GADD45G (111167640): growth arrest and DNA damage-inducible protein GADD45 gamma [K04402]
- BAX (111180640): apoptosis regulator BAX isoform X1 [K02159]
- BAK1 (111178690): bcl-2 homologous antagonist/killer isoform X1 [K14021]
- DDB2 (111183968): DNA damage-binding protein 2 isoform X1 [K10140]
- POLK (111185272): DNA polymerase kappa [K03511; EC 2.7.7.7]
- KIF5C (111172744): kinesin heavy chain [K10396; EC 5.6.1.3]
- KIF5A (111173834): kinesin heavy chain isoform X2 [K10396; EC 5.6.1.3]
- KIF5B (111178120): kinesin-1 heavy chain [K10396; EC 5.6.1.3]
- RET (111163990): proto-oncogene tyrosine-protein kinase receptor Ret isoform X1 [K05126; EC 2.7.10.1]
- EML4 (111174834): echinoderm microtubule-associated protein-like 4 isoform X1 [K15420]
- ALK (111174732): ALK tyrosine kinase receptor [K05119; EC 2.7.10.1]
- JAK3 (111166590): tyrosine-protein kinase JAK3 [K11218; EC 2.7.10.2]
- STAT3 (111166491): signal transducer and activator of transcription 3 isoform X1 [K04692]
- STAT5A (111166337): signal transducer and activator of transcription 5A isoform X1 [K11223]
- STAT5B (111166483): signal transducer and activator of transcription 5B isoform X1 [K11224]

[Compounds on the reference map, across all species]
Calcium cation; Diacylglycerol; Retinoate; D-myo-Inositol 1,4,5-trisphosphate; Phosphatidylinositol-3,4,5-trisphosphate; 9-cis-Retinoic acid

[Related pathways]
- MAPK signaling pathway; ErbB signaling pathway; Ras signaling pathway; Calcium signaling pathway; Cell cycle; p53 signaling pathway; PI3K-Akt signaling pathway
